Organism: Rattus norvegicus (translated from human by orthology)
Evidence: text mining, prediction, high-throughput screens or automatic expansion of pathway diagrams; not curated as such by hand

Text-mined or predicted regulation:
- Egf acts on [this gene product] [BEL-Large-Corpus; PMID 17081983]
- Transcription factors without a cited paper, each regulates transcription of [this gene product]: A0A8I5ZMQ8, Esr1, Fos, Foxa1, Gata3, Hnf4a, Mitf, Tal1, Tfap2c [PAZAR, DoRothEA confidence D]; A6KC47 [PAZAR, ReMap, DoRothEA confidence B]

Target: Sh2d4a
Identifier: Q6AYC8
Protein name: SH2 domain-containing protein 4A